# RNA processing > RNA 5'-end capping > mRNA capping enzyme

Organism: Vanilla planifolia
Source: MapMan bin assignment (PLAZA 5.0)

Genes assigned to this bin (1):
- HPP92_000822

Identifier: 16.1.1
Parent bin: RNA processing > RNA 5'-end capping
